Organism: Fragaria vesca
Source: MapMan bin assignment (PLAZA 5.0)

Genes assigned to this bin (2):
- FvH4_2g10660
- FvH4_3g44260

MapMan bin: Protein biosynthesis > ribosome biogenesis > large ribosomal subunit (LSU) > LSU processome > pre-60S ribosomal subunit nuclear export > NOC export complexes > component NOC2
Identifier: 17.1.2.2.2.1.2
Parent bin: Protein biosynthesis > ribosome biogenesis > large ribosomal subunit (LSU) > LSU processome > pre-60S ribosomal subunit nuclear export > NOC export complexes
